Organism: Ceratophyllum demersum
Source: MapMan bin assignment (PLAZA 5.0)

O-acetyltransferase (8):
CDE02G4041, CDE05G0623, CDE04G2926, CDE05G0521, CDE04G1452, CDE07G1605, CDE08G0982, CDE05G0661

O-acetylserine sulfydrylase (2):
CDE02G4241, CDE07G0218

MapMan bin: Amino acid metabolism > biosynthesis > serine family > cysteine
Identifier: 4.1.4.2
Parent bin: Amino acid metabolism > biosynthesis > serine family
Child terms with annotated genes: Amino acid metabolism > biosynthesis > serine family > cysteine > serine O-acetyltransferase (SAT) (8); Amino acid metabolism > biosynthesis > serine family > cysteine > O-acetylserine sulfydrylase (OASS) (2)
